# DREB26 targets

Organism: Arabidopsis thaliana
Source: PlantRegMap
Method: promoter motif matches that lie in conserved elements or pass the FunTFBS conservation filter

Targets with a functional binding site (FunTFBS) (220):
AT1G26650, AT3G03130, EMB1674, AT5G07135, UBP17, CSI1, HAM2, AT2G27660, AT5G10660, ADR1-L2, AT1G71740, CRK24, AT3G13740, AT3G44190, AT1G29470, AT4G24840, AT5G01175, AT3G49230, COB, AT5G09560, AT2G31920, AT1G20290, CESA2, AT4G26480, AT2G13422,
AT4G38640, RIBA2, AT3G49100, LUL2, AT1G14970, AT3G26950, AT3G01820, AT1G01940, AT1G08845, AT1G62970, NTRA, AT4G33355, AT1G71730, AT5G55380, AT4G11870, CLPC1, AT3G05510, AT1G70590, AT3G03230, MSL3, AT1G01990, AT2G18400, AT4G33985, FBW2, AT4G16380,
AT5G27390, CYCP4;1, AT1G20100, AT1G61770, GH9B1, RKF2, RPA1A, HSL1, AT4G13720, AT1G14990, AT2G03130, AT5G58410, TIC, AT1G05860, SUT2, AT4G18150, HIT3, KDTA, LKP2, AT4G34310, AT3G60270, AT4G28020, AT1G51370, AT4G28800, Tic20-I,
AT5G53110, AT5G20181, AT5G65445, GATA6, SDE5, AT1G04945, MLO13, AT5G10370, AT4G03540, AT3G01930, AT1G30910, MPK17, AT1G05136, MYB97, AT5G64680, AT5G07890, MLO9, POM1, AT4G30097, AT2G25800, AT3G04350, EMB2770, AT5G59060, AT5G09390, PPa3,
AT5G27950, AT5G14050, AT4G27720, NUC, AT3G53402, AT5G48760, NAC067, PERK6, WIN1, AT3G53400, AT5G63940, AT2G10608, AT3G57780, ESP1, AT2G46160, AT1G69070, MAML-4, emb2411, SLK1, AT1G26640, AT5G14011, AT3G13910, AT1G44990, AT1G12050, PUB23,
AT5G14850, AT5G24980, MSR1, AT2G15110, AT3G18362, AT1G76050, AT2G18410, PIRL2, FIO1, AT3G02740, AT1G16270, AT1G33260, MYBR1, ENO1, PDIL5-1, AT1G23700, PERK14, AT2G44410, AT5G54860, AT3G53890, AT4G25680, TEX1, AT4G35730, scpl50, AT5G07900,
AT2G37585, AT3G06150, AT5G59945, AT5G64670, XIB, MYB77, AT5G21020, SCL28, MED22B, AT5G60730, AT1G12845, ROS3, IMS1, AT4G39590, AT4G17140, AT5G06120, AT2G42320, AT5G24340, AT5G65170, AT5G43590, AT3G28430, AT3G59068, AT5G09380, AT3G18360, GolS1,
AT1G20110, AT5G51260, AT5G38730, AT4G33467, AT5G56140, AT5G16990, AT1G21528, AT4G31150, AT4G23330, AT3G24518, AT1G01930, AT5G27410, AT5G57310, FLA17, AT5G07140, AT5G04885, AT3G23090, XT2, MSR2, AT3G57157, AT1G02890, AT4G25550, AT2G03270, Cpn60alpha2, AT5G27400,
AT2G37310, AT5G49530, SPL1, AT5G28660, AT3G58110, AT5G59070, ATXR6, SETH3, ABCG8, ELF7, BAM1, HAP6, AT2G37320, AT5G07760, ARO1, AT5G38720, AT4G33500, PPa4, AT4G30100, AT1G56130

Targets with a motif in a conserved element (1013):
4CL1, AARE, ABCB12, ABCB29, ABCG31, ABCI20, ABI4, ABO5, ABO6, ACS8, ADF6, AGF1, AGL30, AGO5, AGP9, AIRP2, AKR2, ALDH2C4, ALDH5F1, AMP1, APC4, APC7, APL2, APS3, AQI,
ARA4, ASA2, ASHR2, ASN3, AT-HSFA7B, AT1G01890, AT1G01910, AT1G01920, AT1G02110, AT1G02160, AT1G02350, AT1G02740, AT1G02750, AT1G02960, AT1G03150, AT1G03350, AT1G03370, AT1G03687, AT1G04720, AT1G05840, AT1G06200, AT1G06210, AT1G06720, AT1G06730, AT1G06750,
AT1G06840, AT1G06960, AT1G08390, AT1G08710, AT1G08950, AT1G10720, AT1G11010, AT1G11020, AT1G11125, AT1G11220, AT1G11510, AT1G11640, AT1G12030, AT1G12470, AT1G12500, AT1G14300, AT1G14310, AT1G14345, AT1G14590, AT1G14810, AT1G15125, AT1G15530, AT1G15830, AT1G15900, AT1G16430,
AT1G17010, AT1G17330, AT1G17350, AT1G18680, AT1G20070, AT1G20480, AT1G20691, AT1G21327, AT1G21350, AT1G21530, AT1G21610, AT1G21770, AT1G22320, AT1G22750, AT1G24350, AT1G24600, AT1G25360, AT1G26160, AT1G27400, AT1G27570, AT1G28160, AT1G28530, AT1G28540, AT1G29030, AT1G29760,
AT1G30475, AT1G31240, AT1G31835, AT1G32530, AT1G32610, AT1G32620, AT1G32630, AT1G33250, AT1G33290, AT1G33415, AT1G35830, AT1G44414, AT1G44780, AT1G44920, AT1G44960, AT1G47578, AT1G48550, AT1G48560, AT1G48820, AT1G49140, AT1G49150, AT1G49170, AT1G51440, AT1G51580, AT1G52220,
AT1G52510, AT1G55040, AT1G55265, AT1G56180, AT1G56400, AT1G58684, AT1G58983, AT1G59359, AT1G60080, AT1G60525, AT1G61415, AT1G62333, AT1G62421, AT1G62590, AT1G62730, AT1G63300, AT1G63340, AT1G63370, AT1G63380, AT1G63980, AT1G64107, AT1G64500, AT1G64510, AT1G64583, AT1G64618,
AT1G65020, AT1G65080, AT1G67300, AT1G68568, AT1G69080, AT1G70150, AT1G71350, AT1G71460, AT1G71470, AT1G71760, AT1G71850, AT1G72175, AT1G73340, AT1G73470, AT1G73750, AT1G73885, AT1G74370, AT1G74470, AT1G74990, AT1G77040, AT1G77170, AT1G77480, AT1G77620, AT1G77680, AT1G78250,
AT1G78280, AT1G79290, AT1G80720, AT2G01060, AT2G01070, AT2G01300, AT2G01710, AT2G02400, AT2G02780, AT2G03320, AT2G04540, AT2G04790, AT2G06960, AT2G07707, AT2G07746, AT2G07835, AT2G13440, AT2G13960, AT2G14247, AT2G14255, AT2G14520, AT2G16760, AT2G17020, AT2G17030, AT2G17860,
AT2G18780, AT2G19410, AT2G19630, AT2G20330, AT2G20920, AT2G21290, AT2G21380, AT2G21520, AT2G21690, AT2G21700, AT2G21720, AT2G22530, AT2G22890, AT2G23070, AT2G23118, AT2G23120, AT2G23390, AT2G24320, AT2G24945, AT2G25200, AT2G25520, AT2G27330, AT2G27340, AT2G27480, AT2G28920,
AT2G29820, AT2G30350, AT2G30362, AT2G31018, AT2G31140, AT2G31930, AT2G32090, AT2G32560, AT2G33140, AT2G33180, AT2G33280, AT2G33420, AT2G33430, AT2G34300, AT2G34970, AT2G35040, AT2G35050, AT2G35220, AT2G35490, AT2G35830, AT2G36030, AT2G36145, AT2G36300, AT2G37035, AT2G37362,
AT2G38430, AT2G38660, AT2G39020, AT2G39518, AT2G39530, AT2G40010, AT2G40233, AT2G41178, AT2G41225, AT2G41760, AT2G41945, AT2G41950, AT2G42170, AT2G42270, AT2G43210, AT2G43550, AT2G43720, AT2G43760, AT2G43800, AT2G43930, AT2G44255, AT2G44660, AT2G44730, AT2G44970, AT2G45320,
AT2G45530, AT2G46490, AT2G46900, AT2G47530, AT2G48080, AT3G01210, AT3G01513, AT3G01620, AT3G01705, AT3G01790, AT3G01800, AT3G01850, AT3G01920, AT3G01940, AT3G02120, AT3G02650, AT3G02760, AT3G03080, AT3G03100, AT3G03150, AT3G03160, AT3G04160, AT3G04590, AT3G04780, AT3G05220,
AT3G05250, AT3G06180, AT3G06320, AT3G06520, AT3G06970, AT3G06980, AT3G07055, AT3G07215, AT3G07300, AT3G07530, AT3G07760, AT3G09360, AT3G09410, AT3G09430, AT3G09580, AT3G09860, AT3G10030, AT3G10439, AT3G10440, AT3G10680, AT3G10720, AT3G11100, AT3G11110, AT3G11150, AT3G11640,
AT3G11800, AT3G12260, AT3G12930, AT3G14160, AT3G14920, AT3G15260, AT3G15670, AT3G16010, AT3G16990, AT3G17740, AT3G18410, AT3G18570, AT3G18870, AT3G19274, AT3G19360, AT3G19630, AT3G21351, AT3G21755, AT3G22070, AT3G22600, AT3G22980, AT3G24840, AT3G24860, AT3G25716, AT3G26130,
AT3G26630, AT3G26700, AT3G26890, AT3G28695, AT3G28750, AT3G29300, AT3G29305, AT3G29310, AT3G42660, AT3G43340, AT3G43410, AT3G44010, AT3G45770, AT3G45820, AT3G45830, AT3G45880, AT3G45965, AT3G46450, AT3G46750, AT3G47080, AT3G47610, AT3G47840, AT3G48208, AT3G48490, AT3G49370,
AT3G49410, AT3G49645, AT3G49910, AT3G49930, AT3G50130, AT3G50230, AT3G50370, AT3G50540, AT3G50651, AT3G50790, AT3G51940, AT3G51980, AT3G52350, AT3G52860, AT3G52960, AT3G54000, AT3G54804, AT3G56770, AT3G56830, AT3G57570, AT3G57980, AT3G58640, AT3G59980, AT3G60150, AT3G60647,
AT3G60805, AT3G60810, AT3G61010, AT3G61080, AT3G61540, AT3G61800, AT3G61810, AT3G61826, AT3G62120, AT3G62422, AT3G62810, AT3G63070, AT4G00280, AT4G00893, AT4G00895, AT4G01040, AT4G01270, AT4G01290, AT4G01400, AT4G01865, AT4G01870, AT4G02250, AT4G02820, AT4G03140, AT4G04790,
AT4G05091, AT4G05170, AT4G08555, AT4G09649, AT4G09830, AT4G10630, AT4G10740, AT4G10750, AT4G10800, AT4G11120, AT4G14170, AT4G14320, AT4G14330, AT4G14805, AT4G14840, AT4G14920, AT4G15830, AT4G16008, AT4G16400, AT4G16800, AT4G17085, AT4G17760, AT4G18030, AT4G18400, AT4G19150,
AT4G19190, AT4G19820, AT4G19829, AT4G20840, AT4G21520, AT4G21720, AT4G21903, AT4G22580, AT4G22630, AT4G22830, AT4G23910, AT4G24170, AT4G26225, AT4G26230, AT4G26400, AT4G26555, AT4G28010, AT4G28180, AT4G28430, AT4G28550, AT4G29090, AT4G29390, AT4G29480, AT4G29490, AT4G29640,
AT4G29870, AT4G30845, AT4G31430, AT4G31441, AT4G31695, AT4G32700, AT4G32900, AT4G33060, AT4G33905, AT4G35720, AT4G36050, AT4G36105, AT4G36245, AT4G36370, AT4G36580, AT4G36600, AT4G36660, AT4G37440, AT4G37520, AT4G37530, AT4G38260, AT4G38405, AT4G38410, AT4G39040, AT4G39150,
AT4G39345, AT4G39745, AT4G39838, AT4G39952, AT4G40050, AT5G01470, AT5G01940, AT5G02280, AT5G02450, AT5G02830, AT5G02850, AT5G04440, AT5G04670, AT5G05370, AT5G05550, AT5G05670, AT5G05965, AT5G06360, AT5G06670, AT5G07950, AT5G07960, AT5G08110, AT5G08660, AT5G09800, AT5G10130,
AT5G10710, AT5G10890, AT5G11330, AT5G11340, AT5G11480, AT5G11720, AT5G11840, AT5G11960, AT5G12100, AT5G12850, AT5G13340, AT5G13780, AT5G13830, AT5G14600, AT5G14602, AT5G14860, AT5G14980, AT5G15870, AT5G16210, AT5G16220, AT5G16235, AT5G16420, AT5G16860, AT5G17370, AT5G17380,
AT5G18150, AT5G18180, AT5G18200, AT5G18540, AT5G18661, AT5G18850, AT5G19150, AT5G19151, AT5G19570, AT5G19680, AT5G19900, AT5G19940, AT5G19960, AT5G21005, AT5G22794, AT5G24450, AT5G24740, AT5G25070, AT5G25080, AT5G25400, AT5G25420, AT5G25752, AT5G25754, AT5G27990, AT5G35580,
AT5G35945, AT5G38220, AT5G38670, AT5G41950, AT5G42110, AT5G42770, AT5G42950, AT5G43870, AT5G44330, AT5G44450, AT5G44530, AT5G46390, AT5G47090, AT5G47480, AT5G47660, AT5G47690, AT5G48830, AT5G48835, AT5G49665, AT5G49840, AT5G50230, AT5G50550, AT5G50650, AT5G50660, AT5G50890,
AT5G51110, AT5G52960, AT5G53070, AT5G53588, AT5G53590, AT5G53850, AT5G53880, AT5G54165, AT5G54170, AT5G54350, AT5G54720, AT5G55220, AT5G55600, AT5G56940, AT5G57100, AT5G57150, AT5G57300, AT5G57460, AT5G58030, AT5G58450, AT5G58530, AT5G58610, AT5G58980, AT5G59020, AT5G59740,
AT5G60370, AT5G60610, AT5G61350, AT5G61412, AT5G61620, AT5G61630, AT5G62060, AT5G62580, AT5G62840, AT5G63070, AT5G65305, AT5G65400, AT5G65495, AT5G65880, AT5G66060, AT5G66740, AT5G66840, AT5G66860, AT5G66960, AT5G67010, AT5G67220, ATAF1, ATCG00950, ATCG01180, ATDUF1,
ATG10, ATMAK3, ATMG00140, ATMG00516, ATMG00950, ATMG01370, ATMG01380, ATMRK1, atp8, ATPD, ATPXG2, ATRAD17, AtRZ-1b, AtSPO22, ATSUV3, ATZW10, AUG6, AXS1, B160, BAM7, BBX21, bHLH11, BIG, BIOF, BMY2,
BSK11, BSK9, BTF3, BUB3.2, bZIP5, BZIP53, CAND1, CAT5, CBL3, CCD7, CCR3, CCS, CDPK6, CDSP32, CESA1, CEV1, CFM2, CIB22, CIL, CIPK18, CKA3, CKB2, CLUB, CML37, CNGC18,
COR27, CPB, cpHsc70-2, CPK16, cPT9, CSD2, CSLG1, CUL1, CYCP1;1, DAA1, DEAR2, DHAR3, DPMS1, DRB4, E2F1, EC1.4, EDA9, eIFiso4G1, ELC, ELO3, emb1473, EMB175, EMB1789, emb1974, EMB2219,
EMB2261, emb2731, emb2737, EMB2757, EMB3129, EME1A, ENA, ENODL7, ESP3, EULS3, EYE, FADA, FAMT, FAP1, FAS2, FATB, FBS4, FEI1, Fes1C, FHIT, FHY1, FIP1[V], FIP2, FLA12, FLA13,
FMO1, FRS5, FSD3, FU, GATL3, GATL5, GAUT3, GCL2, GCP2, GDCH, GEK1, GGPS3, GH9B7, GLCAK, GLIP6, GLY2, GRX4, GSL04, GSL8, GT18, GulLO3, GUN4, GXM2, HAG1, HAOX2,
HB20, HB51, HCA2, HEB1, HEN2, HMGB2, HSF1, HSFA3, HSL1, HUB2, HVA22B, HVA22H, ICE1, ILP1, IMD2, IMPA-7, IQD20, IQD3, ISPF, ITPK1, LACS2, LACS6, LARP6c, LBD11, LBD19,
LCAT3, LCL1, LEJ1, LFR, LGT9, LOG1, LOH1, LOI1, LpxC1, LpxC4, LSMT-L, LTPG1, LWD2, MAPR2, MBAC1, MEE16, MEF19, MEF29, MFP1, MFP2, MGT5, MGT7, MIR172b, MIR394a, MIR405a,
MIR848, MIR860, MIRO1, MLH1, MORF6, MOS7, MPK9, MRH2, MS3, MS5, MSH3, MSL4, MTM1, MUR3, MYB11, MYB23, MYB42, MYB5, MYB87, MYC3, NAC015, NAC019, NAC070, NAGS1, NAP7,
NDL1, NDL2, NDL3, NDP1, NF-YB11, NF-YC1, NF-YC4, NFS1, NFU4, NFXL2, NHX3, NodGS, NOL, NOXY2, NOXY38, NP1, NPSN13, NRPB2, NSN1, NTRC, OCT3, OLEO1, OPS, ORC3, OXA1,
PABN1, PAP15, PAP16, PBC1, PCB2, PDCB5, PDE320, PDE331, PDE340, PDX1.1, PERK12, PERK7, PEX11E, PEX13, PEX3, PFK2, PGPS2, PHR1, PI-4KBETA2, PIE1, PIMT2, PIP2;5, PLA2-GAMMA, PLAT3, PLP5,
PLP8, PLS, PME44, PnsL2, PP7, PRA1.B3, PRD1, PRMT10, PRMT3, PROPEP6, PRP2, PSAH2, PSAO, PTP1, PUX1, PYL7, QUA1, RABA2b, RAC2, RAD54, RANGAP1, RAPTOR1, RBCS2B, RBL2, RBP45A,
RBP47A, RIBA3, RIPK, RLP51, RPL3P, RRP4, RS31a, RTL1, RUS2, RWA3, SAR1, SCAR2, SCI1, SD3, SDG20, SDH1-2, SDHAF2, SDR3, SDR5, SECE1, SEF, SHI, SK2, SK20, SK21,
SKL2, sks4, sks5, SNM1, SOB3, SOS5, SOT17, SOX, SRF5, SRF8, SS1, SSR16, STP9, STV1, SULA, SUVH3, SVL1, SVR1, TAF6B, TCP9, TERT, TET2, THM1, Tic20-IV, TIC21,
TIC55-II, TIFY7, TIM23-1, TIM44-1, TLP11, TOC1, TOC64-V, TOC75-III, TOM2B, TPR16, TPR3, TRM10, ty2, UBP12, UBP7, UCH1, UCP3, UKL3, ULT1, UMAMIT42, UMAMIT43-psi, UNE2, URED, VFB1, VPS20.1,
WAG1, WDL1, WIP3, WOX11, WRKY15, WRKY23, WRKY25, WRKY48, WTF1, XRN3, XTH19, XXT4, XXT5

Transcription factor gene: AT1G21910
Family: ERF
Product: Integrase-type DNA-binding superfamily protein
